Organism: Ictalurus punctatus. Proteins placed by automatic annotation (unreviewed entries).

Sub-pathway: (S)-allantoin from urate
Step 1 of 3: factor independent urate hydroxylase (EC 1.7.3.3). Genes: URIC (E3TDW1)
  urate + O2 + H2O = 5-hydroxyisourate + H2O2 [RHEA:21368]
Step 3 of 3: 2-oxo-4-hydroxy-4-carboxy-5-ureidoimidazoline decarboxylase (EC 4.1.1.97). Genes: urad (W5UEC0)
  5-hydroxy-2-oxo-4-ureido-2,5-dihydro-1H-imidazole-5-carboxylate + H(+) = (S)-allantoin + CO2 [RHEA:26301]

Not placed at a step:
Other members. Genes: uox (A0A2D0PFG4), urad (A0A2D0PTJ5)

Pathway: urate degradation (purine metabolism) in Ictalurus punctatus.
